Chorismate biosynthesis in Polyporus arcularius HHB13444

Class: Metabolic intermediate biosynthesis. Proteins placed by automatic annotation (unreviewed entries).

Sub-pathway: chorismate from D-erythrose 4-phosphate and phosphoenolpyruvate
Step 1 of 7: 3-deoxy-7-phosphoheptulonate synthase (EC 2.5.1.54). Genes: K466DRAFT_579587 (A0A5C3PYE4)
  D-erythrose 4-phosphate + phosphoenolpyruvate + H2O = 7-phospho-2-dehydro-3-deoxy-D-arabino-heptonate + phosphate [RHEA:14717]
Step 6 of 7: 3-phosphoshikimate 1-carboxyvinyltransferase (EC 2.5.1.19); 3-dehydroquinate synthase (EC 4.2.3.4); 3-dehydroquinate dehydratase (EC 4.2.1.10); shikimate dehydrogenase (NADP(+)) (EC 1.1.1.25); shikimate kinase (EC 2.7.1.71). Genes: K466DRAFT_589807 (A0A5C3P3A6)
  3-phosphoshikimate + phosphoenolpyruvate = 5-O-(1-carboxyvinyl)-3-phosphoshikimate + phosphate [RHEA:21256]
  7-phospho-2-dehydro-3-deoxy-D-arabino-heptonate = 3-dehydroquinate + phosphate [RHEA:21968]
  3-dehydroquinate = 3-dehydroshikimate + H2O [RHEA:21096]
  shikimate + NADP(+) = 3-dehydroshikimate + NADPH + H(+) [RHEA:17737]
  shikimate + ATP = 3-phosphoshikimate + ADP + H(+) [RHEA:13121]
Step 7 of 7: chorismate synthase (EC 4.2.3.5). Genes: K466DRAFT_492603 (A0A5C3PC87)
  5-O-(1-carboxyvinyl)-3-phosphoshikimate = chorismate + phosphate [RHEA:21020]
